Dioxin degradation - Azotobacter chroococcum
KEGG pathway acx00621
Organism: Azotobacter chroococcum (Prokaryotes > Bacteria > other Gammaproteobacteria > Azotobacter)
Genes are placed on KEGG's reference pathway by orthology. The organism may not use every step.
Class: Metabolism > Xenobiotics biodegradation and metabolism

[Reactions]
- 2-Hydroxy-2,4-pentadienoate => 4-Hydroxy-2-oxopentanoate. 2-Hydroxy-2,4-pentadienoate + H2O <=> 4-Hydroxy-2-oxopentanoate (R02601, EC 4.2.1.80). Catalysed by 2-keto-4-pentenoate hydratase: mhpD (Achr_27770), Achr_18450; 2-oxopent-4-enoate/cis-2-oxohex-4-enoate hydratase: Achr_32780.
- 4-Hydroxy-2-oxopentanoate => Pyruvate + Acetaldehyde. Acetaldehyde + Pyruvate <=> 4-Hydroxy-2-oxopentanoate (R00750, EC 4.1.3.39). Catalysed by 4-hydroxy 2-oxovalerate aldolase: mphE (Achr_27750), xylK (Achr_32700).
- Acetaldehyde => Acetyl-CoA. Acetaldehyde + CoA + NAD+ <=> Acetyl-CoA + NADH + H+ (R00228, EC 1.2.1.10). Catalysed by acetaldehyde dehydrogenase: mhpF (Achr_27760), xylQ (Achr_32740).
- 2-Hydroxymuconate <=> gamma-Oxalocrotonate (R03966, EC 5.3.2.6). Catalysed by 4-oxalocrotonate tautomerase: Achr_6810, xylH (Achr_32750).
- gamma-Oxalocrotonate => 2-Hydroxy-2,4-pentadienoate. gamma-Oxalocrotonate <=> 2-Hydroxy-2,4-pentadienoate + CO2 (R02602, EC 4.1.1.77). Catalysed by 2-oxo-3-hexenedioate decarboxylase: xylI (Achr_32760).
